Organism: Suttonella indologenes. Proteins placed by automatic annotation (unreviewed entries).

Member: preQ1 synthase (EC 1.7.1.13). Genes: queF (NCTC10717_00931, A0A380MUN6)
  7-aminomethyl-7-carbaguanine + 2 NADP(+) = 7-cyano-7-carbaguanine + 2 NADPH + 3 H(+) [RHEA:13409]
Member: tRNA-guanosine(34) preQ1 transglycosylase (EC 2.4.2.29). Genes: tgt (NCTC10717_02198, A0A380N2C1)
  7-aminomethyl-7-carbaguanine + guanosine(34) in tRNA = 7-aminomethyl-7-carbaguanosine(34) in tRNA + guanine [RHEA:24104]
Member: S-adenosylmethionine:tRNA ribosyltransferase-isomerase (EC 2.4.99.17). Genes: queA (NCTC10717_01193, A0A380MYR0)
  7-aminomethyl-7-carbaguanosine(34) in tRNA + S-adenosyl-L-methionine = epoxyqueuosine(34) in tRNA + adenine + L-methionine + 2 H(+) [RHEA:32155]
Member: epoxyqueuosine reductase (EC 1.17.99.6). Genes: NCTC10717_00476 (A0A380MKN6), queH (NCTC10717_01019, A0A380MVZ0)
  epoxyqueuosine(34) in tRNA + AH2 = queuosine(34) in tRNA + A + H2O [RHEA:32159]

Pathway: tRNA-queuosine biosynthesis (trna modification) in Suttonella indologenes.
